PRSS45P
Organism: Homo sapiens
Evidence: text mining, prediction, high-throughput screens or automatic expansion of pathway diagrams; not curated as such by hand
Identifier: Q7RTY3
Protein name: Putative serine protease 45

Text-mined or predicted regulation:
Transcription factors without a cited paper, each regulates transcription of PRSS45P: CTCF, TP53 [PAZAR, DoRothEA confidence D]